Organism: Daucus carota
Source: MapMan bin assignment (PLAZA 5.0)

Subunit TOP6A (1):
DCAR_009271

Subunit TOP6B (1):
DCAR_024396

MapMan bin: Cell cycle organisation > DNA replication > endoreduplication > somatic DNA topoisomerase VI complex
Identifier: 13.2.6.1
Parent bin: Cell cycle organisation > DNA replication > endoreduplication
Child terms with annotated genes: Cell cycle organisation > DNA replication > endoreduplication > somatic DNA topoisomerase VI complex > subunit TOP6A (1); Cell cycle organisation > DNA replication > endoreduplication > somatic DNA topoisomerase VI complex > subunit TOP6B (1)
